Coenzyme metabolism > chlorophyll metabolism > chlorophyll catabolism
Chenopodium quinoa, MapMan bin assignment (PLAZA 5.0)

Identifier: 7.13.2
Parent bin: Coenzyme metabolism > chlorophyll metabolism
Child terms with annotated genes: Coenzyme metabolism > chlorophyll metabolism > chlorophyll catabolism > chlorophyllase (CLH) (7); Coenzyme metabolism > chlorophyll metabolism > chlorophyll catabolism > chlorophyll dephytylase (CLD) (2); Coenzyme metabolism > chlorophyll metabolism > chlorophyll catabolism > 7-hydroxymethyl chlorophyll(ide) a reductase (HCAR) (3); Coenzyme metabolism > chlorophyll metabolism > chlorophyll catabolism > chlorophyll b reductase complex (3); Coenzyme metabolism > chlorophyll metabolism > chlorophyll catabolism > PAO-phyllobilin pathway (10)

Coenzyme metabolism > chlorophyll metabolism > chlorophyll catabolism > chlorophyllase (CLH) (7):
AUR62010544, LOC110702553, AUR62024085, AUR62017350, AUR62034689, AUR62010546, AUR62010545

Coenzyme metabolism > chlorophyll metabolism > chlorophyll catabolism > chlorophyll dephytylase (CLD) (2):
LOC110688623, LOC110702646

Coenzyme metabolism > chlorophyll metabolism > chlorophyll catabolism > 7-hydroxymethyl chlorophyll(ide) a reductase (HCAR) (3):
- AUR62035337
- AUR62035902
- LOC110732168 (7-hydroxymethyl chlorophyll a reductase, chloroplastic-like)

Coenzyme metabolism > chlorophyll metabolism > chlorophyll catabolism > chlorophyll b reductase complex (3):
- LOC110724584 (chlorophyll(ide) b reductase NOL, chloroplastic-like)
- AUR62021494
- AUR62042102

Coenzyme metabolism > chlorophyll metabolism > chlorophyll catabolism > PAO-phyllobilin pathway (10):
AUR62023112 LOC110705724 AUR62010569 AUR62007681 LOC110682303 AUR62017319 AUR62013457 LOC110730868 AUR62001931 AUR62014978
